MapMan bin: Photosynthesis > photophosphorylation > cytochrome b6/f complex > apocytochrome f component PetA
Species: Cucumis sativus
Database: MapMan bin assignment (MapMan store resource 536)
Identifier: 1.1.2.1
Parent bin: Photosynthesis > photophosphorylation > cytochrome b6/f complex

Genes assigned to this bin (1):
- yp_247612.1
